Murein Biosynthesis in Flexilinea flocculi TC1
Subsystem of EMBL GEMs Flexilinea flocculi TC1, a genome-scale metabolic model of Flexilinea flocculi TC1. It holds 7 reactions and 5 genes.
The model file names no subsystems; reactions are grouped by the subsystem or pathway that their identifiers have in BiGG, VMH, KEGG or MetaCyc, so a group may be only a fragment of its pathway.

1. N-Acetylneuraminate pyruvate-lyase (ACNPLYS), EC 2.5.1.56
   N-Acetyl-D-mannosamine + H2O + Phosphoenolpyruvate => N-Acetylneuraminate + Phosphate  (cytosol)
   Genes: WP_062279440.1 or WP_062283743.1

2. Murein polymerizing transglycosylase (MPTG)
   2 Undecaprenyl-diphospho-N-acetylmuramoyl-(N-acetylglucosamine)-L-ala-D-glu-meso-2,6-diaminopimeloyl-D-ala-D-ala [cytosol] => 2 H+ [cytosol] + 2 Undecaprenyl diphosphate [cytosol] + Two linked disacharide pentapeptide murein units (uncrosslinked, middle of chain) [periplasm]
   Genes: WP_062282297.1 or WP_062283571.1

3. Murein crosslinking transpeptidase 1A:(A2pm->D-ala) (periplasm) (MCTP1App)
   Two linked disacharide pentapeptide murein units (uncrosslinked, middle of chain) => D-Alanine + Two disacharide linked murein units, pentapeptide crosslinked tetrapeptide (A2pm->D-ala) (middle of chain)  (periplasm)
   Genes: WP_062283032.1

4. Murein crosslinking transpeptidase 1B:(A2pm->A2pm) (periplasm) (MCTP1Bpp)
   Two linked disacharide pentapeptide murein units (uncrosslinked, middle of chain) => D-Alanyl-D-alanine + Two disacharide linked murein units, pentapeptide corsslinked tripeptide (A2pm->A2pm) (middle of chain)  (periplasm)
   Genes: WP_062283032.1

5. Murein L,D-carboxypeptidase (murein5px3p) (periplasm) (MLDCP3App), EC 3.4.17.13
   H2O + Two disacharide linked murein units, pentapeptide corsslinked tripeptide (A2pm->A2pm) (middle of chain) => D-Alanyl-D-alanine + Two disacharide linked murein units, tripeptide crosslinked tripeptide (A2pm->A2pm) (middle of chain)  (periplasm)

6. Murein D,D-carboxypeptidase (murein5p5p) (periplasm) (MDDCP3pp), EC 3.4.16.4
   H2O + Two linked disacharide pentapeptide murein units (uncrosslinked, middle of chain) => D-Alanine + Two linked disacharide pentapeptide and tetrapeptide murein units (uncrosslinked, middle of chain)  (periplasm)

7. Murein D,D-carboxypeptidase (murein5p4p) (periplasm) (MDDCP4pp), EC 3.4.16.4
   H2O + Two linked disacharide pentapeptide and tetrapeptide murein units (uncrosslinked, middle of chain) => D-Alanine + Two linked disacharide tetrapeptide murein units (uncrosslinked, middle of chain)  (periplasm)